Glioma - Mus musculus (house mouse)
KEGG pathway mmu05214
Organism: Mus musculus (house mouse) (Eukaryotes > Animals > Mammals > Rodents)
Class: Human Diseases > Cancer: specific types

Gliomas are the most common of the primary brain tumors and account for more than 40% of all central nervous system neoplasms. Gliomas include tumours that are composed predominantly of astrocytes (astrocytomas), oligodendrocytes (oligodendrogliomas), mixtures of various glial cells (for example,oligoastrocytomas) and ependymal cells (ependymomas). The most malignant form of infiltrating astrocytoma - glioblastoma multiforme (GBM) - is one of the most aggressive human cancers. GBM may develop de novo (primary glioblastoma) or by progression from low-grade or anaplastic astrocytoma (secondary glioblastoma). Primary glioblastomas develop in older patients and typically show genetic alterations (EGFR amplification, p16/INK4a deletion, and PTEN mutations) at frequencies of 24-34%. Secondary glioblastomas develop in younger patients and frequently show overexpression of PDGF and CDK4 as well as p53 mutations (65%) and loss of Rb playing major roles in such transformations. Loss of PTEN has been implicated in both pathways, although it is much more common in the pathogenesis of primary GBM.

Interactions and regulation:
  Key: -> activation, -| inhibition, => induced expression, =| repressed expression, --- binding, -+- dissociation, ..> indirect effect, -/- lost interaction, ... state change.
  Egf -> Egfr
  Egfr -> Plcg1/Plcg2; Shc1 group (Shc1, Shc3, Shc2, Shc4) (phosphorylation)
  Egfr -> Pik3ca group (Pik3ca, Pik3cd, Pik3r1, Pik3r2, Pik3r3, Pik3cb)
  Plcg1/Plcg2 -> D-myo-Inositol 1,4,5-trisphosphate; Diacylglycerol
  Diacylglycerol -> Prkca/Prkcb/Prkcg
  Prkca/Prkcb/Prkcg -> Hras/Kras/Nras (indirect effect)
  Hras/Kras/Nras -> Braf/Raf1/Araf; Pik3ca group
  Pik3ca group -> Phosphatidylinositol-3,4,5-trisphosphate
  Phosphatidylinositol-3,4,5-trisphosphate -> Akt1/Akt2/Akt3
  Akt1/Akt2/Akt3 -> Mtor (phosphorylation)
  Braf/Raf1/Araf -> Map2k1/Map2k2 (phosphorylation)
  Map2k1/Map2k2 -> Mapk1/Mapk3 (phosphorylation)
  Shc1 group -> Grb2
  Grb2 -> Sos1/Sos2
  Sos1/Sos2 -> Hras/Kras/Nras
  Tgfa -> Egfr
  Pdgfa/Pdgfb -> Pdgfra/Pdgfrb
  Pdgfra/Pdgfrb -> Plcg1/Plcg2; Shc1 group (phosphorylation)
  Pdgfra/Pdgfrb -> Pik3ca group
  Igf1 -> Igf1r
  Igf1r -> Plcg1/Plcg2; Shc1 group (phosphorylation)
  Igf1r -> Pik3ca group
  Calcium cation -> Calm1 group (Calm1, Calm2, Calm3, Calm5, Calml3, Calml4, Calm4); Prkca/Prkcb/Prkcg
  Calm1 group -> Camk2d group (Camk2d, Camk2a, Camk2b, Camk2g, Camk4, Camk1g, Camk1)
  Camk2d group -> Hras/Kras/Nras (indirect effect)
  Cdkn2a -/- Mdm2
  Mdm2 -| Trp53
  Trp53 => Cdkn1a
  Cdkn1a -| the complex of Ccnd1 + Cdk4/Cdk6
  the complex of Ccnd1 + Cdk4/Cdk6 phosphorylates Rb1
  Rb1 -+- E2f1/E2f3/E2f2
  Pten -/- Phosphatidylinositol-3,4,5-trisphosphate
  D-myo-Inositol 1,4,5-trisphosphate -> Plcg1/Plcg2
  Cdkn2a -/- the complex of Ccnd1 + Cdk4/Cdk6
  Trp53 -/- Cdkn1a; Gadd45a/Gadd45b/Gadd45g; Bax; Bak1; Ddb2; Polk
  the complex of Ccnd1 + Cdk4/Cdk6 phosphorylates Rb1

Genes:
  Ddb2 (107986): DNA damage-binding protein 2 isoform 1 [K10140]
  Camk2d (108058): calcium/calmodulin-dependent protein kinase type II subunit delta isoform 2 [K04515; EC 2.7.11.17]
  Braf (109880): serine/threonine-protein kinase B-raf [K04365; EC 2.7.11.1]
  Raf1 (110157): RAF proto-oncogene serine/threonine-protein kinase isoform 1 [K04366; EC 2.7.11.1]
  Akt1 (11651): RAC-alpha serine/threonine-protein kinase isoform 1 [K04456; EC 2.7.11.1]
  Akt2 (11652): RAC-beta serine/threonine-protein kinase [K04456; EC 2.7.11.1]
  Araf (11836): serine/threonine-protein kinase A-Raf isoform 1 [K08845; EC 2.7.11.1]
  Bak1 (12018): bcl-2 homologous antagonist/killer [K14021]
  Bax (12028): apoptosis regulator BAX isoform 1 [K02159]
  Calm1 (12313): calmodulin-1 isoform 2 [K02183]
  Calm2 (12314): calmodulin-2 isoform 1 [K02183]
  Calm3 (12315): calmodulin-3 [K02183]
  Camk2a (12322): calcium/calmodulin-dependent protein kinase type II subunit alpha isoform 2 [K04515; EC 2.7.11.17]
  Camk2b (12323): calcium/calmodulin-dependent protein kinase type II subunit beta isoform 2 [K04515; EC 2.7.11.17]
  Camk2g (12325): calcium/calmodulin-dependent protein kinase type II subunit gamma isoform 1 [K04515; EC 2.7.11.17]
  Camk4 (12326): calcium/calmodulin-dependent protein kinase type IV [K05869; EC 2.7.11.17]
  Ccnd1 (12443): G1/S-specific cyclin-D1 isoform 2 [K04503]
  Cdk4 (12567): cyclin-dependent kinase 4 isoform 1 [K02089; EC 2.7.11.22]
  Cdk6 (12571): cyclin-dependent kinase 6 [K02091; EC 2.7.11.22]
  Cdkn1a (12575): cyclin-dependent kinase inhibitor 1 [K06625]
  Cdkn2a (12578): cyclin-dependent kinase inhibitor 2A isoform p19ARF [K06621]
  Gadd45a (13197): growth arrest and DNA damage-inducible protein GADD45 alpha [K04402]
  E2f1 (13555): transcription factor E2F1 isoform a [K17454]
  E2f3 (13557): transcription factor E2F3 isoform E2f3a [K06620]
  Egf (13645): pro-epidermal growth factor isoform 1 preproprotein [K04357]
  Egfr (13649): epidermal growth factor receptor isoform 1 precursor [K04361; EC 2.7.10.1]
  Grb2 (14784): growth factor receptor-bound protein 2 [K04364]
  Hras (15461): GTPase HRas isoform 1 [K02833]
  Igf1 (16000): insulin-like growth factor I isoform 4 preproprotein [K05459]
  Igf1r (16001): insulin-like growth factor 1 receptor precursor [K05087; EC 2.7.10.1]
  Kras (16653): GTPase KRas isoform 2 [K07827]
  Mdm2 (17246): E3 ubiquitin-protein ligase Mdm2 isoform 1 [K06643; EC 2.3.2.27]
  Gadd45b (17873): growth arrest and DNA damage-inducible protein GADD45 beta [K04402]
  Nras (18176): GTPase NRas [K07828]
  Pdgfa (18590): platelet-derived growth factor subunit A isoform 2 precursor [K04359]
  Pdgfb (18591): platelet-derived growth factor subunit B isoform 2 [K04359, K17386]
  Pdgfra (18595): platelet-derived growth factor receptor alpha isoform 1 precursor [K04363; EC 2.7.10.1]
  Pdgfrb (18596): platelet-derived growth factor receptor beta isoform 2 precursor [K05089; EC 2.7.10.1]
  Pik3ca (18706): phosphatidylinositol 4,5-bisphosphate 3-kinase catalytic subunit alpha isoform [K00922; EC 2.7.1.153]
  Pik3cd (18707): phosphatidylinositol 4,5-bisphosphate 3-kinase catalytic subunit delta isoform isoform a [K00922; EC 2.7.1.153]
  Pik3r1 (18708): phosphatidylinositol 3-kinase regulatory subunit alpha isoform 2 [K02649]
  Pik3r2 (18709): phosphatidylinositol 3-kinase regulatory subunit beta isoform 1 [K02649]
  Pik3r3 (18710): phosphatidylinositol 3-kinase regulatory subunit gamma isoform 1 [K02649]
  Prkca (18750): protein kinase C alpha type [K02677; EC 2.7.11.13]
  Prkcb (18751): protein kinase C beta type isoform 2 [K02677, K19662; EC 2.7.11.13, 2.7.11.13]
  Prkcg (18752): protein kinase C gamma type isoform 1 [K19663; EC 2.7.11.13]
  Plcg1 (18803): 1-phosphatidylinositol 4,5-bisphosphate phosphodiesterase gamma-1 [K01116; EC 3.1.4.11]
  Pten (19211): phosphatidylinositol 3,4,5-trisphosphate 3-phosphatase and dual-specificity protein phosphatase PTEN [K01110; EC 3.1.3.16, 3.1.3.48, 3.1.3.67]
  Rb1 (19645): retinoblastoma-associated protein [K06618]
  Shc1 (20416): SHC-transforming protein 1 isoform a [K06279]
  Shc3 (20418): SHC-transforming protein 3 [K17448]
  Sos1 (20662): son of sevenless homolog 1 [K03099]
  Sos2 (20663): son of sevenless homolog 2 [K03099]
  Camk1g (215303): calcium/calmodulin-dependent protein kinase type 1G isoform 2 [K08794; EC 2.7.11.17]
  Shc2 (216148): SHC-transforming protein 2 [K17447]
  Tgfa (21802): protransforming growth factor alpha isoform 1 preproprotein [K08774]
  Trp53 (22059): cellular tumor antigen p53 isoform a [K04451]
  Camk1d (227541): calcium/calmodulin-dependent protein kinase type 1D isoform a [K08794; EC 2.7.11.17]
  Plcg2 (234779): 1-phosphatidylinositol 4,5-bisphosphate phosphodiesterase gamma-2 [K05859; EC 3.1.4.11]
  Akt3 (23797): RAC-gamma serine/threonine-protein kinase [K04456; EC 2.7.11.1]
  Gadd45g (23882): growth arrest and DNA damage-inducible protein GADD45 gamma [K04402]
  E2f2 (242705): transcription factor E2F2 isoform 1 [K09389]
  Map2k1 (26395): dual specificity mitogen-activated protein kinase kinase 1 isoform 1 [K04368; EC 2.7.12.2]
  Map2k2 (26396): dual specificity mitogen-activated protein kinase kinase 2 isoform 1 [K04369; EC 2.7.12.2]
  Mapk1 (26413): mitogen-activated protein kinase 1 [K04371; EC 2.7.11.24]
  Mapk3 (26417): mitogen-activated protein kinase 3 [K04371; EC 2.7.11.24]
  Polk (27015): DNA polymerase kappa isoform a [K03511; EC 2.7.7.7]
  Shc4 (271849): SHC-transforming protein 4 [K17449]
  Calm5 (494124): calmodulin 5 [K02183]
  Camk1 (52163): calcium/calmodulin-dependent protein kinase type 1 [K08794; EC 2.7.11.17]
  Mtor (56717): serine/threonine-protein kinase mTOR [K07203; EC 2.7.11.1]
  Calml3 (70405): calmodulin-like protein 3 [K02183]
  Pik3cb (74769): phosphatidylinositol 4,5-bisphosphate 3-kinase catalytic subunit beta isoform [K00922; EC 2.7.1.153]
  Calml4 (75600): calmodulin-like protein 4 isoform a [K02183]
  Calm4 (80796): calmodulin-4 [K02183]

Compounds on the reference map, across all species:
Calcium cation; Diacylglycerol; D-myo-Inositol 1,4,5-trisphosphate; Phosphatidylinositol-3,4,5-trisphosphate

Diseases:
  Glioma (H00042)

Related pathways:
  MAPK signaling pathway; ErbB signaling pathway; Calcium signaling pathway; Cytokine-cytokine receptor interaction; Cell cycle; p53 signaling pathway; mTOR signaling pathway

References:
  Soni D et al. Genetics of glioblastoma multiforme: mitogenic signaling and cell cycle pathways converge. J Clin Neurosci 12:1-5 (2005) doi:10.1016/j.jocn.2004.04.001
  Zhu Y and Parada LF. The molecular and genetic basis of neurological tumours. Nat Rev Cancer 2:616-26 (2002) doi:10.1038/nrc866
  Holland EC. Gliomagenesis: genetic alterations and mouse models. Nat Rev Genet 2:120-9 (2001) doi:10.1038/35052535
  Bansal K et al. Molecular biology of human gliomas. Technol Cancer Res Treat 5:185-94 (2006) doi:10.1177/153303460600500302
  Tabuchi K (ed). [Gliomas: Research and therapy] (In Japanese) Springer-Verlag Tokyo (2006)
  Kapoor GS and O'Rourke DM. Mitogenic signaling cascades in glial tumors. Neurosurgery 52:1425-34; discussion 1434-5 (2003) doi:10.1227/01.NEU.0000065135.28143.39
  Hulleman E and Helin K. Molecular mechanisms in gliomagenesis. Adv Cancer Res 94:1-27 (2005) doi:10.1016/S0065-230X(05)94001-3
  Schlessinger J. Cell signaling by receptor tyrosine kinases. Cell 103:211-25 (2000) doi:10.1016/S0092-8674(00)00114-8
  Ng HK and Lam PY. The molecular genetics of central nervous system tumors. Pathology 30:196-202 (1998) PMID:9643506
  Knobbe CB et al. Pten signaling in gliomas. Neuro-oncol 4:196-211 (2002) doi:10.1093/neuonc/4.3.196
